Organism: Trabulsiella guamensis ATCC 49490. Proteins placed by automatic annotation (unreviewed entries).

Sub-pathway: (S)-dihydroorotate from bicarbonate
Step 1 of 3: carbamoyl-phosphate synthase (glutamine-hydrolyzing) (EC 6.3.5.5); glutaminase (EC 3.5.1.2). Genes: carA (GTGU_01696, A0A085ABZ0)
  hydrogencarbonate + L-glutamine + 2 ATP + H2O = carbamoyl phosphate + L-glutamate + 2 ADP + phosphate + 2 H(+) [RHEA:18633]
  L-glutamine + H2O = L-glutamate + NH4(+) [RHEA:15889]
Step 1 of 3: carbamoyl-phosphate synthase (glutamine-hydrolyzing) (EC 6.3.5.5); carbamoyl-phosphate synthase (ammonia) (EC 6.3.4.16). Genes: carB (GTGU_01695, A0A085ABY9)
  hydrogencarbonate + L-glutamine + 2 ATP + H2O = carbamoyl phosphate + L-glutamate + 2 ADP + phosphate + 2 H(+) [RHEA:18633]
  hydrogencarbonate + NH4(+) + 2 ATP = carbamoyl phosphate + 2 ADP + phosphate + 2 H(+) [RHEA:18029]
Step 2 of 3: aspartate carbamoyltransferase (EC 2.1.3.2). Genes: pyrB (GTGU_01957, A0A085AAX0)
  carbamoyl phosphate + L-aspartate = N-carbamoyl-L-aspartate + phosphate + H(+) [RHEA:20013]
Step 3 of 3: dihydroorotase (EC 3.5.2.3). Genes: pyrC (GTGU_00932, A0A085AGP3)
  (S)-dihydroorotate + H2O = N-carbamoyl-L-aspartate + H(+) [RHEA:24296]

Sub-pathway: orotate from (S)-dihydroorotate (quinone route)
Step 1 of 1: dihydroorotate dehydrogenase (quinone) (EC 1.3.5.2). Genes: pyrD (GTGU_01047, A0A085AFW3)
  (S)-dihydroorotate + a quinone = orotate + a quinol [RHEA:30187]

Sub-pathway: UMP from orotate
Step 1 of 2: orotate phosphoribosyltransferase (EC 2.4.2.10). Genes: pyrE (GTGU_03938, A0A084ZQS8)
  orotidine 5'-phosphate + diphosphate = orotate + 5-phospho-alpha-D-ribose 1-diphosphate [RHEA:10380]
Step 2 of 2: orotidine-5'-phosphate decarboxylase (EC 4.1.1.23). Genes: pyrF (GTGU_00740, A0A085AI48)
  orotidine 5'-phosphate + H(+) = UMP + CO2 [RHEA:11596]

Pathway: UMP biosynthesis via de novo pathway (pyrimidine metabolism) in Trabulsiella guamensis ATCC 49490.
